Histidine biosynthesis in Blastochloris viridis ATCC 19567

Genome GCF_001402875.1 (Alphaproteobacteria); 10 of 11 orthologous groups present.

- PrsA, Phosphoribosylpyrophosphate synthetase (COG0462; EC 2.7.6.1): BVIR_RS12020 (WP_236823766.1, 295 aa)
  D-ribose 5-phosphate + ATP = 5-phospho-alpha-D-ribose 1-diphosphate + AMP + H(+)
- HisG, ATP phosphoribosyltransferase (COG0040; EC 2.4.2.17): BVIR_RS02100 (WP_055036224.1, 325 aa)
  1-(5-phospho-beta-D-ribosyl)-ATP + diphosphate = 5-phospho-alpha-D-ribose 1-diphosphate + ATP
- HisI2, Phosphoribosyl-ATP pyrophosphohydrolase (COG0140; EC 3.6.1.31): BVIR_RS15915 (WP_055038510.1, 115 aa)
  1-(5-phospho-beta-D-ribosyl)-ATP + H2O = 1-(5-phospho-beta-D-ribosyl)-5'-AMP + diphosphate + H(+)
- HisI1, Phosphoribosyl-AMP cyclohydrolase (COG0139; EC 3.5.4.19): BVIR_RS08655 (WP_055037321.1, 154 aa)
  1-(5-phospho-beta-D-ribosyl)-5'-AMP + H2O = 1-(5-phospho-beta-D-ribosyl)-5-[(5-phospho-beta-D-ribosylamino)methylideneamino]imidazole-4-carboxamide
- HisA, Phosphoribosylformimino-5-aminoimidazole carboxamide ribonucleotide (ProFAR) isomerase (COG0106; EC 5.3.1.16): BVIR_RS15925 (WP_055038512.1, 245 aa)
  1-(5-phospho-beta-D-ribosyl)-5-[(5-phospho-beta-D-ribosylamino)methylideneamino]imidazole-4-carboxamide = 5-[(5-phospho-1-deoxy-D-ribulos-1-ylimino)methylamino]-1-(5-phospho-beta-D-ribosyl)imidazole-4-carboxamide
- HisF, Imidazole glycerol-phosphate, synthase subunit (COG0107; EC 4.3.2.10): BVIR_RS15920 (WP_055038511.1, 258 aa)
  5-[(5-phospho-1-deoxy-D-ribulos-1-ylimino)methylamino]-1-(5-phospho-beta-D-ribosyl)imidazole-4-carboxamide + L-glutamine = D-erythro-1-(imidazol-4-yl)glycerol 3-phosphate + 5-amino-1-(5-phospho-beta-D-ribosyl)imidazole-4-carboxamide + L-glutamate + H(+)
- HisH, Imidazole glycerol-phosphate synthase, glutamine amidotransferase subunit (COG0118; EC 4.3.2.10): BVIR_RS15930 (WP_055038513.1, 216 aa)
  5-[(5-phospho-1-deoxy-D-ribulos-1-ylimino)methylamino]-1-(5-phospho-beta-D-ribosyl)imidazole-4-carboxamide + L-glutamine = D-erythro-1-(imidazol-4-yl)glycerol 3-phosphate + 5-amino-1-(5-phospho-beta-D-ribosyl)imidazole-4-carboxamide + L-glutamate + H(+)
- HisB2, Imidazole glycerol-phosphate dehydratase (COG0131; EC 4.2.1.19): BVIR_RS15940 (WP_055038515.1, 197 aa)
  D-erythro-1-(imidazol-4-yl)glycerol 3-phosphate = 3-(imidazol-4-yl)-2-oxopropyl phosphate + H2O
- HisB1/GmhB, Histidinol phosphatase, HAD superfamily (COG0241; EC 3.1.3.15): BVIR_RS10450 (WP_055037612.1, 174 aa)
  L-histidinol phosphate + H2O = L-histidinol + phosphate
- HisD, Histidinol dehydrogenase (COG0141; EC 1.1.1.23): BVIR_RS03620 (WP_055036473.1, 433 aa)
  L-histidinol + 2 NAD(+) + H2O = L-histidine + 2 NADH + 3 H(+)
Not found in this genome: HIS2 (COG1387)
